Propanoate degradation in Corynebacterium mycetoides

Class: Organic acid metabolism. Proteins placed by automatic annotation (unreviewed entries).

Member: aconitate hydratase (EC 4.2.1.3); 2-methylisocitrate dehydratase (EC 4.2.1.99). Genes: SAMN04488535_0562 (A0A1G9MDX1)
  citrate = D-threo-isocitrate [RHEA:10336]
  (2S,3R)-3-hydroxybutane-1,2,3-tricarboxylate = 2-methyl-cis-aconitate + H2O [RHEA:17941]
Member: 2-methylisocitrate dehydratase (EC 4.2.1.99). Genes: leuC (SAMN04488535_0423, A0A1G9M4K3)
  (2S,3R)-3-hydroxybutane-1,2,3-tricarboxylate = 2-methyl-cis-aconitate + H2O [RHEA:17941]
